# Histidine metabolism - Thermus parvatiensis
KEGG pathway tpar00340
Organism: Thermus parvatiensis (Prokaryotes > Bacteria > Deinococcota > Thermus)
Genes are placed on KEGG's reference pathway by orthology. The organism may not use every step.
Class: Metabolism > Amino acid metabolism

[Histidine biosynthesis, PRPP => histidine (module M00026, partly present)]
1) 5-Phospho-alpha-D-ribose 1-diphosphate <=> 1-(5-Phospho-D-ribosyl)-ATP. 1-(5-Phospho-D-ribosyl)-ATP + Diphosphate <=> ATP + 5-Phospho-alpha-D-ribose 1-diphosphate (R01071, EC 2.4.2.17). Catalysed by ATP phosphoribosyltransferase: AV541_09730.
2) 1-(5-Phospho-D-ribosyl)-ATP => Phosphoribosyl-AMP. 1-(5-Phospho-D-ribosyl)-ATP + H2O <=> Phosphoribosyl-AMP + Diphosphate (R04035, EC 3.6.1.31). Catalysed by phosphoribosyl-AMP cyclohydrolase / phosphoribosyl-ATP pyrophosphohydrolase: AV541_03570.
3) Phosphoribosyl-AMP => 5-(5-Phospho-D-ribosylaminoformimino)-1-(5-phosphoribosyl)-imidazole-4-carboxamide. Phosphoribosyl-AMP + H2O <=> 5-(5-Phospho-D-ribosylaminoformimino)-1-(5-phosphoribosyl)-imidazole-4-carboxamide (R04037, EC 3.5.4.19). Catalysed by phosphoribosyl-AMP cyclohydrolase / phosphoribosyl-ATP pyrophosphohydrolase: AV541_03570.
4) 5-(5-Phospho-D-ribosylaminoformimino)-1-(5-phosphoribosyl)-imidazole-4-carboxamide => N-(5'-Phospho-D-1'-ribulosylformimino)-5-amino-1-(5''-phospho-D-ribosyl)-4-imidazolecarboxamide. Reaction R04640. No gene is listed for this step.
5) N-(5'-Phospho-D-1'-ribulosylformimino)-5-amino-1-(5''-phospho-D-ribosyl)-4-imidazolecarboxamide => D-erythro-1-(Imidazol-4-yl)glycerol 3-phosphate. N-(5'-Phospho-D-1'-ribulosylformimino)-5-amino-1-(5''-phospho-D-ribosyl)-4-imidazolecarboxamide + L-Glutamine <=> D-erythro-1-(Imidazol-4-yl)glycerol 3-phosphate + 1-(5'-Phosphoribosyl)-5-amino-4-imidazolecarboxamide + L-Glutamate (R04558, EC 4.3.2.10). Catalysed by imidazole glycerol-phosphate synthase subunit HisF: AV541_03575; imidazole glycerol-phosphate synthase subunit HisH: AV541_08555.
6) D-erythro-1-(Imidazol-4-yl)glycerol 3-phosphate => 3-(Imidazol-4-yl)-2-oxopropyl phosphate. D-erythro-1-(Imidazol-4-yl)glycerol 3-phosphate <=> 3-(Imidazol-4-yl)-2-oxopropyl phosphate + H2O (R03457, EC 4.2.1.19). Catalysed by imidazoleglycerol-phosphate dehydratase: AV541_08560.
7) 3-(Imidazol-4-yl)-2-oxopropyl phosphate <=> L-Histidinol phosphate. L-Histidinol phosphate + 2-Oxoglutarate <=> 3-(Imidazol-4-yl)-2-oxopropyl phosphate + L-Glutamate (R03243, EC 2.6.1.9). Catalysed by histidinol-phosphate aminotransferase: AV541_10645, AV541_08565.
8) L-Histidinol phosphate => L-Histidinol. L-Histidinol phosphate + H2O <=> L-Histidinol + Orthophosphate (R03013, EC 3.1.3.15). Catalysed by histidinol-phosphatase (PHP family): AV541_00640.
9) L-Histidinol => L-Histidinal. Reaction R03012. No gene is listed for this step.
10) L-Histidinal => L-Histidine. Reaction R01163. No gene is listed for this step.
